A KEGG organism pathway
Organism: Idiomarina loihiensis GSL 199 (Prokaryotes > Bacteria > other Gammaproteobacteria > Idiomarina)
Genes are placed on KEGG's reference pathway by orthology. The organism may not use every step.

Interactions and regulation (reference wiring, genes placed by orthology):
  K734_09100 [oxa] inhibits beta-Lactam antibiotics.
  beta-Lactam antibiotics inhibits K734_12415 [mrcA], K734_04790 [mrdA], K734_02155 [ftsI] and the complex of K734_03015 [acrB] group (K734_03015 [acrB], K734_03520 [acrB], K734_06510 [acrB], K734_11600 [acrB]) + K734_03010 [acrA] group (K734_03010 [acrA], K734_03515 [acrA], K734_06505 [acrA], K734_11605 [acrA]) + tolC.
  beta-Lactam antibiotics indirectly activates K734_09400 [ampG].
  K734_09400 [ampG] indirectly activates K734_04600 [nagZ].

Genes:
  K734_09400: major facilitator superfamily muropeptide transporter [K08218]
  K734_04600: beta-hexosaminidase [K01207; EC 3.2.1.52]
  K734_03010: RND family efflux system membrane fusion protein [K03585]
  K734_03515: acriflavin resistance protein A [K03585]
  K734_06505: hypothetical protein [K03585]
  K734_11605: HlyD family secretion protein [K03585]
  K734_03015: RND family efflux transporter [K18138]
  K734_03520: acriflavin resistance protein B [K18138]
  K734_06510: RND family efflux transporter [K18138]
  K734_11600: RND family efflux transporter [K18138]
  tolC (K734_09855): outer membrane channel protein [K12340]
  K734_12415: peptidoglycan synthetase [K05366; EC 2.4.99.28, 3.4.16.4]
  K734_04790: cell division protein FtsI [K05515; EC 3.4.16.4]
  K734_02155: cell division protein FtsI [K03587; EC 3.4.16.4]
  K734_09100: beta-lactamase class D domain-containing protein [K17838; EC 3.5.2.6]

The pathway described above: beta-Lactam resistance - Idiomarina loihiensis GSL 199
KEGG pathway ili01501
Class: Human Diseases > Drug resistance: antimicrobial

The beta-lactam antibiotics are the most widely used group of antibiotics, which exert their effect by interfering with the structural crosslinking of peptidoglycans in bacterial cell walls. Over the past decades, a rapid increase in the number of beta-lactam-resistant clinical isolates is observed. Bacterial resistance to beta-lactam antibiotics can be achieved by any of the following strategies: producing inactivating enzymes called beta-lactamases, altering the beta-lactam targets of penicillin-binding proteins (PBPs), reducing transport of beta-lactams into the periplasmic space via changes in porins, and using the mechanisms for exclusion of beta-lactams by way of efflux pumps. Resistance may result from intrinsic properties of organisms, through gene mutations, and through plasmid- and transposon-specified genes.
